Protein homeostasis > ubiquitin-proteasome system > 26S proteasome > 20S core particle
Chenopodium quinoa, MapMan bin assignment (PLAZA 5.0)

Identifier: 19.2.5.1
Parent bin: Protein homeostasis > ubiquitin-proteasome system > 26S proteasome
Child terms with annotated genes: Protein homeostasis > ubiquitin-proteasome system > 26S proteasome > 20S core particle > alpha-type components (17); Protein homeostasis > ubiquitin-proteasome system > 26S proteasome > 20S core particle > beta-type components (15)

Protein homeostasis > ubiquitin-proteasome system > 26S proteasome > 20S core particle > alpha-type components (17):
LOC110689359, AUR62012361, LOC110715735, AUR62041673, LOC110719768, AUR62034778, AUR62003349, LOC110694725, AUR62034441, LOC110717734, AUR62041213, LOC110721792, LOC110686388, AUR62035123, AUR62031490, LOC110683994, AUR62042882

Protein homeostasis > ubiquitin-proteasome system > 26S proteasome > 20S core particle > beta-type components (15):
LOC110710182 LOC110714190 LOC110696279 LOC110721423 LOC110689294 LOC110709873 LOC110712607 AUR62032572 LOC110727111 LOC110710706 LOC110713351 AUR62002222 LOC110684828 LOC110712370 LOC110735183
